phytol salvage pathway

Organism: Trifolium pratense
Source: RedcloverCyc enzyme list, placed on PMN pathways by enzyme name (computationally predicted pathway/genome database)

Identifier: PWY-5107
Synonyms: phytyl-PP biosynthesis (from phytol); phytyl-diphosphate biosynthesis (from phytol)
Pathway class: Diterpenoid Biosynthesis
Linked pathways: phytyl diphosphate -> vitamin E biosynthesis (tocopherols) -> phylloquinol biosynthesis; phytol -> chlorophyll a degradation I
Evidence in the reference record: experimental
References: PMID 16306049, 16361393

Summary (from the reference record of this pathway):
General Information: During senescence chlorophyll is degraded by chlorophyllase. This results in the release of large amounts of chlorophyllide and phytol. Although the degradation pathway of chlorophyllide (see chlorophyll a degradation I) has been the subject of a number of studies, the fate of phytol is not so clear. It has been shown that chlorophyll degradation is linked to vitamin E biosynthesis (tocopherols) during senescence, prompting the hypothesis that phytol released from chlorophyll might be channeled into tocopherol synthesis via a salvage pathway. This view was further supported by the phenotype of the Arabidopsis phytol kinase mutant vte5-1. Blocking the first step of phytol salvage, the mutant seed tocopherol levels were reduced to 20% of the wild type[PMID 16361393]. Feeding experiments of Arabidopsis seedlings with radioactive phytol have indeed shown that, besides chlorophyll, free phytol is incorporated into tocopherol and a variety of undefined lipid esters [PMID 16306049]. Moreover, although it is unlikely that large amounts of phytol released from chlorophyll degradation be incorporated into phylloquinone, this compound was nevertheless identified as a product of phytol recycling along with the other lipid esters [PMID 16306049]. Enzymatic steps: Although both enzyme activities required for this pathway (phytol kinase and phytyl-P kinase activities) have been detected in plants, only the enzymes catalyzing the phytol kinase reaction has been isolated: a mutant involved in tocopherol biosynthesis in Arabidopsis (vte5-1) has been shown to be affected in phytyl-P formation. The gene affected by the mutation was subsequently shown to encode a protein with phytol kinase activity when heterologously expressed in E. coli[PMID 16361393].

Steps:
1. phytol + CTP => H+ + phytyl monophosphate + CDP (EC 2.7.1.182; RXN-7683)
   enzyme: phytol kinase, encoded by TP57577_TGAC_V2_GENE21922
2. phytyl monophosphate + a nucleoside triphosphate => phytyl diphosphate + a nucleoside diphosphate (EC 2.7.4; RXN-7763)
   no enzyme is linked to this step in the database

Genes (1): TP57577_TGAC_V2_GENE21922
